A KEGG organism pathway
Organism: Bacteroides zoogleoformans (Prokaryotes > Bacteria > Bacteroidota > Bacteroides)
Derived from the reference map by orthology, which does not show that the pathway is active here.

[Genes]
* C4H11_08335: DNA mismatch repair protein MutS [K03555]
* C4H11_01120: endonuclease MutS2 [K07456]
* C4H11_07570: DNA mismatch repair protein MutL [K03572]
* C4H11_00875: ATP-dependent DNA helicase [K03657; EC 5.6.2.4]
* C4H11_06345: exodeoxyribonuclease VII large subunit [K03601; EC 3.1.11.6]
* xseB (C4H11_06340): exodeoxyribonuclease VII small subunit [K03602; EC 3.1.11.6]
* recJ (C4H11_13220): single-stranded-DNA-specific exonuclease RecJ [K07462; EC 3.1.-.-]
* C4H11_13880: single-stranded DNA-binding protein [K03111]
* C4H11_10140: DNA polymerase III subunit alpha [K02337; EC 2.7.7.7]
* dnaN (C4H11_10430): DNA polymerase III subunit beta [K02338; EC 2.7.7.7]
* dnaN (C4H11_13325): DNA polymerase III subunit beta [K02338; EC 2.7.7.7]
* C4H11_11035: DNA polymerase III subunit gamma/tau [K02343; EC 2.7.7.7]
* holA (C4H11_01850): DNA polymerase III subunit delta [K02340; EC 2.7.7.7]
* holB (C4H11_07050): DNA polymerase III subunit delta' [K02341; EC 2.7.7.7]
* C4H11_06800: exonuclease [K02342; EC 2.7.7.7]
* C4H11_13330: DNA polymerase III subunit epsilon [K02342; EC 2.7.7.7]
* C4H11_01875: DNA ligase (NAD(+)) LigA [K01972; EC 6.5.1.2]
* C4H11_02730: modification methylase [K06223; EC 2.1.1.72]

The pathway described above: Mismatch repair - Bacteroides zoogleoformans
KEGG pathway bzg03430
Class: Genetic Information Processing > Replication and repair
